Organism: Homo sapiens

Predicted complexes listed under this subunit:
1. SPIN3, [this subunit] [hu.MAP, hu.MAP2]

Subunit: SPINDOC